Respiration in Photobacterium damselae subsp damselae CIP 102761
Subsystem of AGORA2 Photobacterium damselae subsp damselae CIP 102761, a genome-scale metabolic model of Photobacterium damselae subsp damselae CIP 102761, version 2.01. It holds 21 reactions and 20 genes.
Reactions are grouped by the subsystem they have in other AGORA2 strains.

- ADP [cytoplasm] + 4 H+ [periplasm] + phosphate [cytoplasm] -> ATP [cytoplasm] + H2O [cytoplasm] + 3 H+ [cytoplasm]. ATP synthase (four protons for one ATP), periplasmatic, no gene assigned.
- 2 Ferrocytochrome C + 2 H+ + 0.5 O2 -> 2 Ferricytochrome c + H2O in the cytoplasm. cytochrome-c oxidase (2 protons) (EC 1.9.3.1), encoded by VDA_RS13570 or VDA_RS05935 or VDA_RS13575 or VDA_RS05930 or VDA_RS16220 or VDA_RS05925 or VDA_RS05920 or VDA_RS16225 or VDA_RS13585. MetaNetX MNXR68605.
- 2 Ferrocytochrome C [cytoplasm] + 6 H+ [cytoplasm] + 0.5 O2 [cytoplasm] -> 2 Ferricytochrome c [cytoplasm] + H2O [cytoplasm] + 4 H+ [periplasm]. cytochrome-c oxidase (H+/e- = 2), periplasmatic, no gene assigned.
- 2 H+ [cytoplasm] + 0.5 O2 [cytoplasm] + Ubiquinol-8 [cytoplasm] -> H2O [cytoplasm] + 2 H+ [periplasm] + Ubiquinone-8 [cytoplasm]. cytochrome oxidase bd (ubiquinol-8: 2 protons), periplasmatic, no gene assigned.
- Formate [cytoplasm] + 3 H+ [cytoplasm] + Ubiquinone-8 [cytoplasm] -> CO2 [cytoplasm] + 2 H+ [periplasm] + Ubiquinol-8 [cytoplasm]. formate dehydrogenase (quinone-8: 2 protons), periplasmatic, no gene assigned.
- Reduced ferredoxin + NADP+ -> Oxidized ferredoxin + H+ + NADPH in the cytoplasm. frdo (EC 1.18.1.2), encoded by VDA_RS13900.
- Hydrogen [cytoplasm] + 2 H+ [cytoplasm] + Ubiquinone-8 [cytoplasm] -> 2 H+ [periplasm] + Ubiquinol-8 [cytoplasm]. hydrogenase (ubiquinone-8: 2 protons), periplasmatic, no gene assigned.
- H+ + NADH + Ubiquinone-8 -> NAD+ + Ubiquinol-8 in the cytoplasm. NADH dehydrogenase (ubiquinone-8 ) (EC 1.6.5.3), encoded by VDA_RS07535 or VDA_RS07540 or VDA_RS03195 or VDA_RS04305. MetaNetX MNXR83430.
- 2 H+ [cytoplasm] + Nitrate [cytoplasm] + Ubiquinol-8 [cytoplasm] -> H2O [cytoplasm] + 2 H+ [periplasm] + Nitrite [cytoplasm] + Ubiquinone-8 [cytoplasm]. Nitrate reductase (Ubiquinol-8), periplasmatic, no gene assigned.
- 5 H+ + 3 NADH + Nitrite -> 2 H2O + 3 NAD+ + Ammonium in the cytoplasm. nitrite Reductase (NADH) (EC 1.7.1.15), encoded by VDA_RS15460 and unknown gene and VDA_RS15465. MetaNetX MNXR83471.
- 5 H+ + 3 NADPH + Nitrite -> 2 H2O + 3 NADP+ + Ammonium in the cytoplasm. Nitrite reductase (NADP) (EC 1.7.1.4), encoded by VDA_RS15465 or VDA_RS15460. MetaNetX MNXR83472.
- 2 H+ [cytoplasm] + Menaquinol 8 [cytoplasm] + 0.5 O2 [cytoplasm] -> H2O [cytoplasm] + 2 H+ [periplasm] + Menaquinone 8 [cytoplasm]. cytochrome oxidase bd (menaquinol-8: 2 protons), periplasmatic, no gene assigned.
- H+ + Menaquinone 8 + NADH -> Menaquinol 8 + NAD+ in the cytoplasm. NADH dehydrogenase (menaquinone-8 & 0 protons) (EC 1.6.5.3), encoded by VDA_RS04305 or VDA_RS03195 or VDA_RS07535 or VDA_RS07540. MetaNetX MNXR83428.
- Dimethyl sulfoxide + Menaquinol 8 -> Dimethyl sulfide + H2O + Menaquinone 8 in the cytoplasm. Dimethyl sulfoxide reductase (Menaquinol 8) (EC 1.8.5.3), encoded by VDA_RS18335 and VDA_RS18325 and (VDA_RS23000 or VDA_RS16410). MetaNetX MNXR26703.
- 2 H+ [cytoplasm] + Menaquinol 8 [cytoplasm] + Nitrate [cytoplasm] -> H2O [cytoplasm] + 2 H+ [periplasm] + Menaquinone 8 [cytoplasm] + Nitrite [cytoplasm]. Nitrate reductase (Menaquinol-8), periplasmatic, no gene assigned.
- H+ + Menaquinol 8 + Trimethylamine N-oxide -> H2O + Menaquinone 8 + trimethylamine in the cytoplasm. Trimethylamine N-oxide reductase (menaquinol 8) (EC 1.6.6.9), encoded by VDA_RS18335 and VDA_RS18325 and (VDA_RS23000 or VDA_RS16410). MetaNetX MNXR26708.
- H+ [periplasm] + Menaquinol 8 [cytoplasm] + Trimethylamine N-oxide [periplasm] -> H2O [periplasm] + Menaquinone 8 [cytoplasm] + trimethylamine [periplasm]. Trimethylamine N-oxide reductase menaquinol 8 (extracellular) irreversible, periplasmatic, no gene assigned.
- 2-Demethylmenaquinol 8 [cytoplasm] + H+ [periplasm] + Trimethylamine N-oxide [periplasm] <-> 2-Demethylmenaquinone 8 [cytoplasm] + H2O [periplasm] + trimethylamine [periplasm]. Trimethylamine N-oxide reductase demethylmenaquinol 8 (extracellular), periplasmatic, no gene assigned.
- 2-Demethylmenaquinone 8 + H+ + NADH -> 2-Demethylmenaquinol 8 + NAD+ in the cytoplasm. NADH dehydrogenase (demethylmenaquinone-8 & 0 protons) (EC 1.6.5.3), encoded by VDA_RS04305 or VDA_RS03195 or VDA_RS07540 or VDA_RS07535. MetaNetX MNXR26765.
- 2-Demethylmenaquinol 8 + Dimethyl sulfoxide -> 2-Demethylmenaquinone 8 + Dimethyl sulfide + H2O in the cytoplasm. Dimethyl sulfoxide reductase (Demethylmenaquinol 8) (EC 1.8.5.3), encoded by VDA_RS18325 and (VDA_RS16410 or VDA_RS23000) and VDA_RS18335. MetaNetX MNXR26772.
- 2-Demethylmenaquinol 8 + H+ + Trimethylamine N-oxide -> 2-Demethylmenaquinone 8 + H2O + trimethylamine in the cytoplasm. Trimethylamine N-oxide reductase (demethylmenaquinol 8) (EC 1.6.6.9), encoded by (VDA_RS16410 or VDA_RS23000) and VDA_RS18325 and VDA_RS18335. MetaNetX MNXR26771.